# Folate transport and metabolism - Nitrosomonas communis
KEGG pathway nco04981
Organism: Nitrosomonas communis (Prokaryotes > Bacteria > Betaproteobacteria > Nitrosomonas)
Derived from the reference map by orthology, which does not show that the pathway is active here.
Class: Organismal Systems > Digestive system

Genes:
AAW31_08735: 5-formyltetrahydrofolate cyclo-ligase [K01934; EC 6.3.3.2]
AAW31_00765: hypothetical protein [K00287; EC 1.5.1.3]
glyA (AAW31_16175): serine hydroxymethyltransferase [K00600; EC 2.1.2.1]
AAW31_00770: thymidylate synthase [K00560; EC 2.1.1.45]
AAW31_05030: methionine synthase [K00548; EC 2.1.1.13]
